Teichoic acid biosynthesis - Nisaea acidiphila
KEGG pathway naci00552
Organism: Nisaea acidiphila (Prokaryotes > Bacteria > Alphaproteobacteria > Nisaea)
Genes are placed on KEGG's reference pathway by orthology. The organism may not use every step.
Class: Metabolism > Glycan biosynthesis and metabolism

Reactions
di-trans,poly-cis-Undecaprenyl diphosphate => di-trans,poly-cis-Undecaprenyl phosphate. di-trans,poly-cis-Undecaprenyl diphosphate + H2O <=> di-trans,poly-cis-Undecaprenyl phosphate + Orthophosphate (R05627, EC 3.6.1.27). Catalysed by undecaprenyl-diphosphatase: NUH88_08585.
N-Acetyl-alpha-D-glucosaminyl-diphospho-ditrans,octacis-undecaprenol + UDP-N-acetyl-D-mannosamine => N-Acetyl-beta-D-mannosaminyl-(1->4)-N-acetyl-alpha-D-glucosaminyl-diphospho-ditrans,octacis-undecaprenol. UDP-N-acetyl-D-mannosamine + N-Acetyl-alpha-D-glucosaminyl-diphospho-ditrans,octacis-undecaprenol <=> N-Acetyl-beta-D-mannosaminyl-(1->4)-N-acetyl-alpha-D-glucosaminyl-diphospho-ditrans,octacis-undecaprenol + UDP (R06129, EC 2.4.1.187). Catalysed by N-acetylglucosaminyldiphosphoundecaprenol N-acetyl-beta-D-mannosaminyltransferase: NUH88_10185.
